Peptidyl-diphthamide biosynthesis in Cercospora zeae-maydis SCOH1-5

Class: Protein modification. Proteins placed by automatic annotation (unreviewed entries).

Member: 2-(3-amino-3-carboxypropyl)histidine synthase (EC 2.5.1.108). Genes: CERZMDRAFT_36520 (A0A6A6FMG9)
  L-histidyl-[translation elongation factor 2] + S-adenosyl-L-methionine = 2-[(3S)-amino-3-carboxypropyl]-L-histidyl-[translation elongation factor 2] + S-methyl-5'-thioadenosine + H(+) [RHEA:36783]
Member: diphthine methyl ester synthase (EC 2.1.1.314). Genes: CERZMDRAFT_39449 (A0A6A6FJ09)
  2-[(3S)-amino-3-carboxypropyl]-L-histidyl-[translation elongation factor 2] + 4 S-adenosyl-L-methionine = diphthine methyl ester-[translation elongation factor 2] + 4 S-adenosyl-L-homocysteine + 3 H(+) [RHEA:42652]
Member. Genes: CERZMDRAFT_6816 (A0A6A6F2R9)
  2 [3Fe-4S](0)-[protein] + 2 Fe(2+)-[Dph3] + NADH = 2 [4Fe-4S](1+)-[protein] + 2 [Dph3] + NAD(+) + H(+) [RHEA:71239]
  [3Fe-4S](1+)-[protein] + Fe(2+)-[Dph3] = [3Fe-4S](0)-[protein] + Fe(3+)-[Dph3] [RHEA:71235]
Other members. Genes: CERZMDRAFT_41836 (A0A6A6FGA0), CERZMDRAFT_40395 (A0A6A6FHL2)
